Organism: Metarhizium acridum CQMa 102. Proteins placed by automatic annotation (unreviewed entries).

Member: 2-(3-amino-3-carboxypropyl)histidine synthase (EC 2.5.1.108). Genes: MAC_05653 (E9E717)
  L-histidyl-[translation elongation factor 2] + S-adenosyl-L-methionine = 2-[(3S)-amino-3-carboxypropyl]-L-histidyl-[translation elongation factor 2] + S-methyl-5'-thioadenosine + H(+) [RHEA:36783]
Member: diphthine methyl ester synthase (EC 2.1.1.314). Genes: MAC_06371 (E9E923)
  2-[(3S)-amino-3-carboxypropyl]-L-histidyl-[translation elongation factor 2] + 4 S-adenosyl-L-methionine = diphthine methyl ester-[translation elongation factor 2] + 4 S-adenosyl-L-homocysteine + 3 H(+) [RHEA:42652]
Member. Genes: MAC_03652 (E9E1A4)
  2 [3Fe-4S](0)-[protein] + 2 Fe(2+)-[Dph3] + NADH = 2 [4Fe-4S](1+)-[protein] + 2 [Dph3] + NAD(+) + H(+) [RHEA:71239]
  [3Fe-4S](1+)-[protein] + Fe(2+)-[Dph3] = [3Fe-4S](0)-[protein] + Fe(3+)-[Dph3] [RHEA:71235]
Other members. Genes: MAC_02358 (E9DXL0)

Pathway: peptidyl-diphthamide biosynthesis (protein modification) in Metarhizium acridum CQMa 102.
